Organism: Oropetium thomaeum
Source: MapMan bin assignment (PLAZA 5.0)

Genes assigned to this bin (5):
Ot_Chr4_gn34925, Ot_Chr10_gn30271, Ot_Chr1_gn30682, Ot_Chr6_g27883, Ot_Chr6_gn36805

MapMan bin: Chromatin organisation > chromatin structure > DNA wrapping > histone (H3)
Identifier: 12.1.1.3
Parent bin: Chromatin organisation > chromatin structure > DNA wrapping
